# Tyrosine metabolism - Streptomyces alboniger
KEGG pathway salw00350
Organism: Streptomyces alboniger (Prokaryotes > Bacteria > Actinomycetota > Streptomyces)
The steps and any description are KEGG's general ones. This genome's genes are matched to them by orthology.
Class: Metabolism > Amino acid metabolism

## Tyrosine degradation, tyrosine => homogentisate (module M00044, partly present)
Step 1: L-Tyrosine <=> 3-(4-Hydroxyphenyl)pyruvate. L-Tyrosine + 2-Oxoglutarate <=> 3-(4-Hydroxyphenyl)pyruvate + L-Glutamate (R00734, EC 2.6.1.1, 2.6.1.9). Catalysed by aspartate aminotransferase: CP975_03140, CP975_20905; histidinol-phosphate aminotransferase: CP975_07835, CP975_08945, hisC (CP975_17410).
Step 2: 3-(4-Hydroxyphenyl)pyruvate => Homogentisate. 3-(4-Hydroxyphenyl)pyruvate + Oxygen <=> Homogentisate + CO2 (R02521, EC 1.13.11.27). Catalysed by 4-hydroxyphenylpyruvate dioxygenase: hppD (CP975_13190), hppD (CP975_32340).
Step 3: Homogentisate => 4-Maleylacetoacetate. Homogentisate + Oxygen <=> 4-Maleylacetoacetate (R02519, EC 1.13.11.5). Catalysed by homogentisate 1,2-dioxygenase: hmgA (CP975_06915).
Step 4: 4-Maleylacetoacetate => 4-Fumarylacetoacetate. Reaction R03181. No gene is listed for this step.
Step 5: 4-Fumarylacetoacetate => Acetoacetate + Fumarate. Acetoacetate + Fumarate <=> 4-Fumarylacetoacetate + H2O (R01364, EC 3.7.1.2). Catalysed by fumarylacetoacetase: fahA (CP975_20595).

## Further reactions
  L-Tyrosine => 3,4-Dihydroxy-L-phenylalanine. L-Tyrosine + Oxygen <=> 3,4-Dihydroxy-L-phenylalanine + H2O (R00731, EC 1.14.18.1). Catalysed by tyrosinase: CP975_18870, CP975_34810.
  5,6-Dihydroxyindole => Indole-5,6-quinone. 2 5,6-Dihydroxyindole + Oxygen <=> 2 Indole-5,6-quinone + 2 H2O (R04884, EC 1.14.18.1). Catalysed by tyrosinase: CP975_18870, CP975_34810.
  Tyramine => 4-Hydroxyphenylacetaldehyde. Tyramine + H2O + Oxygen <=> 4-Hydroxyphenylacetaldehyde + Ammonia + Hydrogen peroxide (R02382, EC 1.4.3.21). Catalysed by primary-amine oxidase: CP975_28445.
  Maleylpyruvate <=> 3-Fumarylpyruvate (R03868, EC 5.2.1.4). Catalysed by maleylpyruvate isomerase: CP975_08325.
  L-Tyrosine => Dopaquinone. 3,4-Dihydroxy-L-phenylalanine + L-Tyrosine + Oxygen <=> Dopaquinone + 3,4-Dihydroxy-L-phenylalanine + H2O (R02078, EC 1.14.18.1). Catalysed by tyrosinase: CP975_18870, CP975_34810.
  Succinate semialdehyde => Succinate. Succinate semialdehyde + NAD+ + H2O <=> Succinate + NADH + H+ (R00713, EC 1.2.1.16). Catalysed by succinate-semialdehyde dehydrogenase / glutarate-semialdehyde dehydrogenase: CP975_01065, CP975_21355, CP975_31625.
  Succinate semialdehyde => Succinate. Succinate semialdehyde + NADP+ + H2O <=> Succinate + NADPH + H+ (R00714, EC 1.2.1.16, 1.2.1.79). Catalysed by succinate-semialdehyde dehydrogenase / glutarate-semialdehyde dehydrogenase: CP975_01065, CP975_21355, CP975_31625.
  Dopamine => 3,4-Dihydroxyphenylacetaldehyde. Dopamine + H2O + Oxygen <=> 3,4-Dihydroxyphenylacetaldehyde + Ammonia + Hydrogen peroxide (R04300, EC 1.4.3.21). Catalysed by primary-amine oxidase: CP975_28445.
  3,4-Dihydroxyphenylethyleneglycol <=> 3,4-Dihydroxymandelaldehyde. 3,4-Dihydroxyphenylethyleneglycol + NAD+ <=> 3,4-Dihydroxymandelaldehyde + NADH + H+ (R04880, EC 1.1.1.1). Catalysed by S-(hydroxymethyl)glutathione dehydrogenase / alcohol dehydrogenase: CP975_06870, CP975_10325.

## Other genes on the map
  CP975_07840: NAD(P)/FAD-dependent oxidoreductase [K29126; EC 1.4.3.11]
